A KEGG organism pathway
Organism: Mycolicibacterium gilvum PYR-GCK (Prokaryotes > Bacteria > Actinomycetota > Mycolicibacterium)
Genes are placed on KEGG's reference pathway by orthology. The organism may not use every step.

[Reaction sequence 1]
1. Acetyl-[acyl-carrier protein] + Malonyl-[acyl-carrier protein] => Acetoacetyl-[acp]. Acetyl-[acyl-carrier protein] + Malonyl-[acyl-carrier protein] <=> Acetoacetyl-[acp] + CO2 + Acyl-carrier protein (R04355, EC 2.3.1.-). Catalysed by fatty acid synthase, bacteria type: Mflv_2532.
2. Acetoacetyl-[acp] <=> (3R)-3-Hydroxybutanoyl-[acyl-carrier protein]. (3R)-3-Hydroxybutanoyl-[acyl-carrier protein] + NADP+ <=> Acetoacetyl-[acp] + NADPH + H+ (R04533, EC 1.1.1.100, 2.3.1.-). Catalysed by 3-oxoacyl-[acyl-carrier protein] reductase: Mflv_0412, Mflv_1235, Mflv_1832, Mflv_2071, Mflv_2424, Mflv_4369; fatty acid synthase, bacteria type: Mflv_2532.
3. (3R)-3-Hydroxybutanoyl-[acyl-carrier protein] <=> But-2-enoyl-[acyl-carrier protein]. (3R)-3-Hydroxybutanoyl-[acyl-carrier protein] <=> But-2-enoyl-[acyl-carrier protein] + H2O (R04428, EC 2.3.1.-). Catalysed by fatty acid synthase, bacteria type: Mflv_2532.
4. But-2-enoyl-[acyl-carrier protein] <=> Butyryl-[acp]. Butyryl-[acp] + NAD+ <=> But-2-enoyl-[acyl-carrier protein] + NADH + H+ (R04429, EC 1.3.1.9, 2.3.1.-). Catalysed by enoyl-[acyl-carrier protein] reductase II: Mflv_1222; fatty acid synthase, bacteria type: Mflv_2532.
5. Butyryl-[acp] + Malonyl-[acyl-carrier protein] => 3-Oxohexanoyl-[acp]. Butyryl-[acp] + Malonyl-[acyl-carrier protein] <=> 3-Oxohexanoyl-[acp] + CO2 + Acyl-carrier protein (R04952, EC 2.3.1.-). Catalysed by fatty acid synthase, bacteria type: Mflv_2532.
6. 3-Oxohexanoyl-[acp] <=> (3R)-3-Hydroxyhexanoyl-[acyl-carrier protein]. (3R)-3-Hydroxyhexanoyl-[acyl-carrier protein] + NADP+ <=> 3-Oxohexanoyl-[acp] + NADPH + H+ (R04953, EC 1.1.1.100, 2.3.1.-). Catalysed by 3-oxoacyl-[acyl-carrier protein] reductase: Mflv_0412, Mflv_1235, Mflv_1832, Mflv_2071, Mflv_2424, Mflv_4369; fatty acid synthase, bacteria type: Mflv_2532.
7. (3R)-3-Hydroxyhexanoyl-[acyl-carrier protein] <=> trans-Hex-2-enoyl-[acp]. (3R)-3-Hydroxyhexanoyl-[acyl-carrier protein] <=> trans-Hex-2-enoyl-[acp] + H2O (R04954, EC 2.3.1.-). Catalysed by fatty acid synthase, bacteria type: Mflv_2532.
8. trans-Hex-2-enoyl-[acp] <=> Hexanoyl-[acp]. Hexanoyl-[acp] + NAD+ <=> trans-Hex-2-enoyl-[acp] + NADH + H+ (R04955, EC 1.3.1.9, 2.3.1.-). Catalysed by enoyl-[acyl-carrier protein] reductase II: Mflv_1222; fatty acid synthase, bacteria type: Mflv_2532.
9. Hexanoyl-[acp] + Malonyl-[acyl-carrier protein] => 3-Oxooctanoyl-[acp]. Hexanoyl-[acp] + Malonyl-[acyl-carrier protein] <=> 3-Oxooctanoyl-[acp] + CO2 + Acyl-carrier protein (R04957, EC 2.3.1.-). Catalysed by fatty acid synthase, bacteria type: Mflv_2532.
10. 3-Oxooctanoyl-[acp] <=> (3R)-3-Hydroxyoctanoyl-[acyl-carrier protein]. (3R)-3-Hydroxyoctanoyl-[acyl-carrier protein] + NADP+ <=> 3-Oxooctanoyl-[acp] + NADPH + H+ (R04536, EC 1.1.1.100, 2.3.1.-). Catalysed by 3-oxoacyl-[acyl-carrier protein] reductase: Mflv_0412, Mflv_1235, Mflv_1832, Mflv_2071, Mflv_2424, Mflv_4369; fatty acid synthase, bacteria type: Mflv_2532.
11. (3R)-3-Hydroxyoctanoyl-[acyl-carrier protein] <=> trans-Oct-2-enoyl-[acp]. (3R)-3-Hydroxyoctanoyl-[acyl-carrier protein] <=> trans-Oct-2-enoyl-[acp] + H2O (R04537, EC 2.3.1.-). Catalysed by fatty acid synthase, bacteria type: Mflv_2532.
12. trans-Oct-2-enoyl-[acp] <=> Octanoyl-[acp]. Octanoyl-[acp] + NAD+ <=> trans-Oct-2-enoyl-[acp] + NADH + H+ (R04958, EC 1.3.1.9, 2.3.1.-). Catalysed by enoyl-[acyl-carrier protein] reductase II: Mflv_1222; fatty acid synthase, bacteria type: Mflv_2532.
13. Octanoyl-[acp] + Malonyl-[acyl-carrier protein] => 3-Oxodecanoyl-[acp]. Octanoyl-[acp] + Malonyl-[acyl-carrier protein] <=> 3-Oxodecanoyl-[acp] + CO2 + Acyl-carrier protein (R04960, EC 2.3.1.-). Catalysed by fatty acid synthase, bacteria type: Mflv_2532.
14. 3-Oxodecanoyl-[acp] <=> (3R)-3-Hydroxydecanoyl-[acyl-carrier protein]. (3R)-3-Hydroxydecanoyl-[acyl-carrier protein] + NADP+ <=> 3-Oxodecanoyl-[acp] + NADPH (R04534, EC 1.1.1.100, 2.3.1.-). Catalysed by 3-oxoacyl-[acyl-carrier protein] reductase: Mflv_0412, Mflv_1235, Mflv_1832, Mflv_2071, Mflv_2424, Mflv_4369; fatty acid synthase, bacteria type: Mflv_2532.
15. (3R)-3-Hydroxydecanoyl-[acyl-carrier protein] <=> trans-Dec-2-enoyl-[acp]. (3R)-3-Hydroxydecanoyl-[acyl-carrier protein] <=> trans-Dec-2-enoyl-[acp] + H2O (R04535, EC 2.3.1.-). Catalysed by fatty acid synthase, bacteria type: Mflv_2532.
16. trans-Dec-2-enoyl-[acp] <=> Decanoyl-[acp]. Decanoyl-[acp] + NAD+ <=> trans-Dec-2-enoyl-[acp] + NADH + H+ (R04961, EC 1.3.1.9, 2.3.1.-). Catalysed by enoyl-[acyl-carrier protein] reductase II: Mflv_1222; fatty acid synthase, bacteria type: Mflv_2532.
17. Decanoyl-[acp] + Malonyl-[acyl-carrier protein] => 3-Oxododecanoyl-[acp]. Decanoyl-[acp] + Malonyl-[acyl-carrier protein] <=> 3-Oxododecanoyl-[acp] + CO2 + Acyl-carrier protein (R04963, EC 2.3.1.-). Catalysed by fatty acid synthase, bacteria type: Mflv_2532.
18. 3-Oxododecanoyl-[acp] <=> (3R)-3-Hydroxydodecanoyl-[acyl-carrier protein]. (3R)-3-Hydroxydodecanoyl-[acyl-carrier protein] + NADP+ <=> 3-Oxododecanoyl-[acp] + NADPH + H+ (R04964, EC 1.1.1.100, 2.3.1.-). Catalysed by 3-oxoacyl-[acyl-carrier protein] reductase: Mflv_0412, Mflv_1235, Mflv_1832, Mflv_2071, Mflv_2424, Mflv_4369; fatty acid synthase, bacteria type: Mflv_2532.
19. (3R)-3-Hydroxydodecanoyl-[acyl-carrier protein] <=> trans-Dodec-2-enoyl-[acp]. (3R)-3-Hydroxydodecanoyl-[acyl-carrier protein] <=> trans-Dodec-2-enoyl-[acp] + H2O (R04965, EC 2.3.1.-). Catalysed by fatty acid synthase, bacteria type: Mflv_2532.
20. trans-Dodec-2-enoyl-[acp] <=> Dodecanoyl-[acyl-carrier protein]. Dodecanoyl-[acyl-carrier protein] + NAD+ <=> trans-Dodec-2-enoyl-[acp] + NADH + H+ (R04724, EC 1.3.1.9, 2.3.1.-). Catalysed by enoyl-[acyl-carrier protein] reductase II: Mflv_1222; fatty acid synthase, bacteria type: Mflv_2532.
21. Dodecanoyl-[acyl-carrier protein] + Malonyl-[acyl-carrier protein] => 3-Oxotetradecanoyl-[acp]. Dodecanoyl-[acyl-carrier protein] + Malonyl-[acyl-carrier protein] <=> 3-Oxotetradecanoyl-[acp] + CO2 + Acyl-carrier protein (R04726, EC 2.3.1.-). Catalysed by fatty acid synthase, bacteria type: Mflv_2532.
22. 3-Oxotetradecanoyl-[acp] <=> (3R)-3-Hydroxytetradecanoyl-[acyl-carrier protein]. (3R)-3-Hydroxytetradecanoyl-[acyl-carrier protein] + NADP+ <=> 3-Oxotetradecanoyl-[acp] + NADPH + H+ (R04566, EC 1.1.1.100, 2.3.1.-). Catalysed by 3-oxoacyl-[acyl-carrier protein] reductase: Mflv_0412, Mflv_1235, Mflv_1832, Mflv_2071, Mflv_2424, Mflv_4369; fatty acid synthase, bacteria type: Mflv_2532.
23. (3R)-3-Hydroxytetradecanoyl-[acyl-carrier protein] <=> trans-Tetradec-2-enoyl-[acp]. (3R)-3-Hydroxytetradecanoyl-[acyl-carrier protein] <=> trans-Tetradec-2-enoyl-[acp] + H2O (R04568, EC 2.3.1.-). Catalysed by fatty acid synthase, bacteria type: Mflv_2532.
24. trans-Tetradec-2-enoyl-[acp] <=> Tetradecanoyl-[acp]. Tetradecanoyl-[acp] + NAD+ <=> trans-Tetradec-2-enoyl-[acp] + NADH + H+ (R04966, EC 1.3.1.9, 2.3.1.-). Catalysed by enoyl-[acyl-carrier protein] reductase II: Mflv_1222; fatty acid synthase, bacteria type: Mflv_2532.
25. Tetradecanoyl-[acp] + Malonyl-[acyl-carrier protein] => 3-Oxohexadecanoyl-[acp]. Tetradecanoyl-[acp] + Malonyl-[acyl-carrier protein] <=> 3-Oxohexadecanoyl-[acp] + CO2 + Acyl-carrier protein (R04968, EC 2.3.1.-). Catalysed by fatty acid synthase, bacteria type: Mflv_2532.
26. 3-Oxohexadecanoyl-[acp] <=> (3R)-3-Hydroxypalmitoyl-[acyl-carrier protein]. (3R)-3-Hydroxypalmitoyl-[acyl-carrier protein] + NADP+ <=> 3-Oxohexadecanoyl-[acp] + NADPH + H+ (R04543, EC 1.1.1.100, 2.3.1.-). Catalysed by 3-oxoacyl-[acyl-carrier protein] reductase: Mflv_0412, Mflv_1235, Mflv_1832, Mflv_2071, Mflv_2424, Mflv_4369; fatty acid synthase, bacteria type: Mflv_2532.
27. (3R)-3-Hydroxypalmitoyl-[acyl-carrier protein] <=> trans-Hexadec-2-enoyl-[acp]. (3R)-3-Hydroxypalmitoyl-[acyl-carrier protein] <=> trans-Hexadec-2-enoyl-[acp] + H2O (R04544, EC 2.3.1.-). Catalysed by fatty acid synthase, bacteria type: Mflv_2532.
28. trans-Hexadec-2-enoyl-[acp] <=> Hexadecanoyl-[acp]. Hexadecanoyl-[acp] + NAD+ <=> trans-Hexadec-2-enoyl-[acp] + NADH + H+ (R04969, EC 1.3.1.9, 2.3.1.-). Catalysed by enoyl-[acyl-carrier protein] reductase II: Mflv_1222; fatty acid synthase, bacteria type: Mflv_2532.

[Reaction sequence 2]
1. Acetyl-CoA <=> Malonyl-CoA. ATP + Acetyl-CoA + HCO3- <=> ADP + Orthophosphate + Malonyl-CoA (R00742, EC 6.4.1.2). Catalysed by acetyl-CoA carboxylase biotin carboxyl carrier protein: Mflv_4687; acetyl-CoA/propionyl-CoA/long-chain acyl-CoA carboxylase, biotin carboxylase, biotin carboxyl carrier protein: Mflv_4784; acetyl-CoA/propionyl-CoA carboxylase carboxyl transferase subunit: Mflv_2775.
2. Malonyl-CoA => Malonyl-[acyl-carrier protein]. Malonyl-CoA + Acyl-carrier protein <=> CoA + Malonyl-[acyl-carrier protein] (R01626, EC 2.3.1.39, 2.3.1.-). Catalysed by [acyl-carrier-protein] S-malonyltransferase: Mflv_2779, Mflv_5103; fatty acid synthase, bacteria type: Mflv_2532.
3. From the substrate of step 1: Acetyl-CoA => Acetyl-[acyl-carrier protein]. Acetyl-CoA + Acyl-carrier protein <=> CoA + Acetyl-[acyl-carrier protein] (R01624, EC 2.3.1.-). Catalysed by fatty acid synthase, bacteria type: Mflv_2532.
4. Acetyl-[acyl-carrier protein] + Malonyl-[acyl-carrier protein] => Acetoacetyl-[acp]. Reaction R04355 (Mflv_2532), as in step 1 of reaction sequence 1.
Alternative to steps 3-4: Acetyl-CoA + Malonyl-[acyl-carrier protein] => Acetoacetyl-[acp]. Acetyl-CoA + Malonyl-[acyl-carrier protein] <=> Acetoacetyl-[acp] + CoA + CO2 (R10707, EC 2.3.1.180). Catalysed by 3-oxoacyl-[acyl-carrier-protein] synthase III: Mflv_2539, Mflv_2540.

[Further reactions]
Hexadecanoic acid => Palmitoyl-CoA. ATP + Hexadecanoic acid + CoA <=> AMP + Palmitoyl-CoA + Diphosphate (R01280, EC 6.2.1.3). Catalysed by long-chain-fatty-acid---CoA ligase: Mflv_0027, Mflv_1694, Mflv_2392, Mflv_2962.
3-Oxoacyl-[acyl-carrier protein] <=> (3R)-3-Hydroxyacyl-[acyl-carrier protein]. (3R)-3-Hydroxyacyl-[acyl-carrier protein] + NADP+ <=> 3-Oxoacyl-[acyl-carrier protein] + NADPH + H+ (R02767, EC 1.1.1.100). Catalysed by 3-oxoacyl-[acyl-carrier protein] reductase: Mflv_0412, Mflv_1235, Mflv_1832, Mflv_2071, Mflv_2424, Mflv_4369.
trans-2,3-Dehydroacyl-[acyl-carrier protein] <=> Acyl-[acyl-carrier protein]. Acyl-[acyl-carrier protein] + NAD+ <=> trans-2,3-Dehydroacyl-[acyl-carrier protein] + NADH + H+ (R01403, EC 1.3.1.9). Catalysed by enoyl-[acyl-carrier protein] reductase II: Mflv_1222.
Hexadecanoyl-[acp] + Malonyl-[acyl-carrier protein] => 3-Oxostearoyl-[acp]. Hexadecanoyl-[acp] + Malonyl-[acyl-carrier protein] <=> 3-Oxostearoyl-[acp] + Acyl-carrier protein + CO2 (R07762, EC 2.3.1.-). Catalysed by fatty acid synthase, bacteria type: Mflv_2532.
3-Oxostearoyl-[acp] <=> (3R)-3-Hydroxyoctadecanoyl-[acyl-carrier protein]. 3-Oxostearoyl-[acp] + NADPH + H+ <=> (3R)-3-Hydroxyoctadecanoyl-[acyl-carrier protein] + NADP+ (R07763, EC 1.1.1.100, 2.3.1.-). Catalysed by 3-oxoacyl-[acyl-carrier protein] reductase: Mflv_0412, Mflv_1235, Mflv_1832, Mflv_2071, Mflv_2424, Mflv_4369; fatty acid synthase, bacteria type: Mflv_2532.
(3R)-3-Hydroxyoctadecanoyl-[acyl-carrier protein] <=> (2E)-Octadecenoyl-[acp]. (3R)-3-Hydroxyoctadecanoyl-[acyl-carrier protein] <=> (2E)-Octadecenoyl-[acp] + H2O (R07764, EC 2.3.1.-). Catalysed by fatty acid synthase, bacteria type: Mflv_2532.
(2E)-Octadecenoyl-[acp] <=> Octadecanoyl-[acyl-carrier protein]. (2E)-Octadecenoyl-[acp] + NADH + H+ <=> Octadecanoyl-[acyl-carrier protein] + NAD+ (R07765, EC 1.3.1.9, 2.3.1.-). Catalysed by enoyl-[acyl-carrier protein] reductase II: Mflv_1222; fatty acid synthase, bacteria type: Mflv_2532.
Octadecanoyl-[acyl-carrier protein] => Oleoyl-[acyl-carrier protein]. Octadecanoyl-[acyl-carrier protein] + 2 Reduced ferredoxin + Oxygen + 2 H+ <=> Oleoyl-[acyl-carrier protein] + 2 Oxidized ferredoxin + 2 H2O (R03370, EC 1.14.19.2). Catalysed by acyl-[acyl-carrier protein] desaturase: Mflv_1668; acyl-[acyl-carrier protein] desaturase: Mflv_2061.
Hexadecanoyl-[acp] => Hexadecenoyl-[acyl-carrier protein]. Hexadecanoyl-[acp] + 2 Reduced ferredoxin + Oxygen + 2 H+ <=> Hexadecenoyl-[acyl-carrier protein] + 2 Oxidized ferredoxin + 2 H2O (R08161, EC 1.14.19.2). Catalysed by acyl-[acyl-carrier protein] desaturase: Mflv_1668; acyl-[acyl-carrier protein] desaturase: Mflv_2061.
Hexadecanoyl-[acp] => Palmitoyl-CoA. Hexadecanoyl-[acp] + CoA <=> Palmitoyl-CoA + Acyl-carrier protein (R10700, EC 2.3.1.-). Catalysed by fatty acid synthase, bacteria type: Mflv_2532.
Long-chain fatty acid => Long-chain acyl-CoA. ATP + Long-chain fatty acid + CoA <=> AMP + Diphosphate + Long-chain acyl-CoA (R00390, EC 6.2.1.3). Catalysed by long-chain-fatty-acid---CoA ligase: Mflv_0027, Mflv_1694, Mflv_2392, Mflv_2962.
Malonyl-CoA + Acetyl-CoA => Long-chain acyl-CoA. Acetyl-CoA + n Malonyl-CoA + n NADPH + n NADH + 2n H+ <=> Long-chain acyl-CoA + n CoA + n CO2 + n NADP+ + n NAD+ + n H2O (R12328, EC 2.3.1.-). Catalysed by fatty acid synthase, bacteria type: Mflv_2532.

[Other genes on the map]
Mflv_2778: phosphopantetheine-binding protein [K02078]
Mflv_4410: phosphopantetheine-binding protein [K02078]

This pathway is Fatty acid biosynthesis - Mycolicibacterium gilvum PYR-GCK.
KEGG pathway mgi00061
Class: Metabolism > Lipid metabolism

[Modules complete in this genome]
beta-Oxidation, acyl-CoA synthesis (M00086)
Fatty acid biosynthesis, initiation (M00082)
Fatty acid biosynthesis, elongation (M00083)
